Pathway: Nitrogen metabolism - Microbacterium testaceum
KEGG pathway mts00910
Organism: Microbacterium testaceum (Prokaryotes > Bacteria > Actinomycetota > Microbacterium)
Genes are placed on KEGG's reference pathway by orthology. The organism may not use every step.
Class: Metabolism > Energy metabolism

## Assimilatory nitrate reduction, nitrate => ammonia (module M00531, partly present)
Step 1: Nitrate <=> Nitrite. Nitrite + Acceptor + H2O <=> Nitrate + Reduced acceptor (R00798, EC 1.7.99.-). Catalysed by assimilatory nitrate reductase electron transfer subunit: MTES_0760; assimilatory nitrate reductase catalytic subunit: MTES_0759.
Step 2: Nitrite => Ammonia. Ammonia + 3 NAD+ + 2 H2O <=> Nitrite + 3 NADH + 3 H+ (R00787, EC 1.7.1.15). Catalysed by nitrite reductase (NADH) large subunit: MTES_0713; nitrite reductase (NADH) small subunit: MTES_0712.

## Further reactions
* Ammonia => L-Glutamine. ATP + L-Glutamate + Ammonia <=> ADP + Orthophosphate + L-Glutamine (R00253, EC 6.3.1.2). Catalysed by glutamine synthetase: MTES_1058, glnA (MTES_3446), glnA (MTES_3453).
* L-Glutamate <=> Ammonia. L-Glutamate + NADP+ + H2O <=> 2-Oxoglutarate + Ammonia + NADPH + H+ (R00248, EC 1.4.1.13). Catalysed by glutamate synthase (NADPH) large chain: gltB (MTES_3559); glutamate synthase (NADPH) small chain: gltD (MTES_3560).
* L-Glutamine => L-Glutamate. 2 L-Glutamate + NADP+ <=> L-Glutamine + 2-Oxoglutarate + NADPH + H+ (R00114, EC 1.4.1.13). Catalysed by glutamate synthase (NADPH) large chain: gltB; glutamate synthase (NADPH) small chain: gltD.
* CO2 => HCO3-. HCO3- + H+ <=> CO2 + H2O (R10092, EC 4.2.1.1). Catalysed by carbonic anhydrase: cynT (MTES_3014).
* 2-Nitropropane => Nitrite. Ethylnitronate + Oxygen + Reduced FMN <=> Acetaldehyde + Nitrite + FMN + H2O (R00025, EC 1.13.12.16). Catalysed by nitronate monooxygenase: MTES_2472.

## Other genes on the map
* MTES_0758: nitrate/nitrite transporter [K02575]
